Response to Aluminum stress

Organism: Medicago truncatula
Source: Plant Reactome R-MTR-9639136; GO: response to aluminum ion (GO:0010044)

Inferred computationally, by protein orthology, from the curated rice pathway; names of forms and residue numbers follow that pathway's proteins.

Part of: Response to heavy metals

Steps (the source gives no order; links and order are inferred where one step's product is used by another):

Step 1. Influx of Al3+
Equation: Al3+ [extracellular region] -> Al3+ [cytosol]
Catalyst: Homologues of NRAMP1 [plasma membrane], aluminum ion transmembrane transporter activity
Where:
  Al3+ = aluminium(3+)
  Homologues of NRAMP1 = any of LOC11418113, LOC11427810
Next: step 2

Step 2. Sequesteration of Al
Equation: Al3+ [cytosol] -> Al3+ [plant-type vacuole lumen]
Catalyst: LOC25493901 [plant-type vacuole membrane], ABC-type transporter activity

Step 3. Efflux of UDP-Glucose
Equation: UDP-Glc [cytosol] -> UDP-Glc [extracellular region]
Catalyst: STAR1:STAR2 [plasma membrane], UDP-glucose transmembrane transporter activity
Where:
  UDP-Glc = UDP-alpha-D-glucose(2-)
  STAR1:STAR2 = complex of LOC11416750, LOC11431871

Step 4. Influx of Mg++
Equation: Mg2+ [extracellular region] -> Mg2+ [cytosol]
Catalyst: LOC25501957 [plasma membrane], magnesium ion transmembrane transporter activity

Step 5. Chelation of Al by peptide
Equation: LOC112421255 [plasma membrane] + Al3+ [extracellular region] -> CDT3:Al [plasma membrane]
Where:
  CDT3:Al = complex of LOC112421255, Al3+

Step 6. Efflux of citrate
Equation: CIT [cytosol] -> CIT [extracellular region]
Catalyst: Homologues of FRDL2 [plasma membrane], citrate transmembrane transporter activity
Where:
  CIT = citrate(3-)
  Homologues of FRDL2 = any of LOC11438253, LOC11422671, gene46318, LOC11444674

Participating genes (11): LOC112421255, LOC11416750, LOC11418113, LOC11422671, LOC11427810, LOC11431871, LOC11438253, LOC11444674, LOC25493901, LOC25501957, gene46318